Reactions with no subsystem in unclassified Parabacteroides (metagenomic species pangenome msp_0394) (part 2 of 3)
Subsystem of Gut microbiome atlas model msp_0394, a genome-scale metabolic model of unclassified Parabacteroides (metagenomic species pangenome msp_0394). It holds 552 reactions.

176. Amylomaltase (maltohexaose) (rxn08129), EC 2.4.1.25
   Maltose + Maltohexaose <-> D-Glucose + Maltoheptaose  (cytosol)

177. Glucokinase (rxn09502), EC 2.7.1.2
   ATP + D-Glucose -> ADP + beta-D-Glucose 6-phosphate  (cytosol)

178. beta-glucosidase (methyl-alpha-D-glucoside) (rxn09978), EC 3.2.1.21
   H2O + alpha-Methyl-D-glucoside <-> D-Glucose + Methanol  (cytosol)

179. beta-glucosidase (rxn09979), EC 3.2.1.21
   H2O + beta-Methylglucoside <-> D-Glucose + Methanol  (cytosol)

180. Hydorogen-peroxide:hydrogen-peroxide oxidoreductase (rxn00427), EC 1.11.1.6, 1.11.1.7
   H2O2 + Methanol -> 2 H2O + Formaldehyde  (cytosol)

181. Protein-L-glutamate-O4-methyl-ester acylhydrolase (rxn06196), EC 3.1.1.61
   H2O + Protein glutamate methyl ester <-> H+ + Methanol + Protein glutamate  (cytosol)

182. S-Adenosyl-L-methionine:protein-L-glutamate O-methyltransferase (rxn06195), EC 2.1.1.80
   S-Adenosyl-L-methionine + Protein glutamate -> S-Adenosyl-homocysteine + Protein glutamate methyl ester  (cytosol)

183. Glycerophosphodiester glycerophosphohydrolase (rxn00622), EC 3.1.4.46
   H2O + Glycerophosphodiester -> Alcohol + Glycerol-3-phosphate  (cytosol)

184. thiol-containing-reductant:hydroperoxide oxidoreductase (rxn12013), EC 1.11.1.15
   H2O + Alcohol + R-S-S-R -> 2 RSH + ROOH  (cytosol)

185. thiol-containing-reductant:hydroperoxide oxidoreductase (rxn07199), EC 1.11.1.15
   2 RSH + ROOH <-> H2O + ROH + R-S-S-R  (cytosol)

186. Glycerone phosphate phosphohydrolase (alkaline optimum) (rxn00743), EC 3.1.3.1
   H2O + Glycerone-phosphate -> Phosphate + H+ + Glycerone  (cytosol)

187. Dethiobiotin:sulfur sulfurtransferase (rxn00796), EC 2.8.1.6
   2 S + Dethiobiotin -> BIOT + H2S  (cytosol)

188. Biotin:apo-[acetyl-CoA:carbondioxide ligase (ADP-forming)] ligase (rxn06726), EC 6.3.4.15
   ATP + H+ + BIOT + Apo-[acetyl-CoA carboxylase] -> PPi + AMP + Holo-[acetyl-CoA carboxylase]  (cytosol)

189. protein N6-(octanoyl)lysine:sulfur sulfurtransferase (rxn07581), EC 2.8.1.8
   2 S-Adenosyl-L-methionine + 2 H2S + Protein N6-(octanoyl)lysine -> 2 L-Methionine + 2 5'-Deoxyadenosine + Protein N6-(lipoyl)lysine  (cytosol)

190. Formate acetyltransferase-glycine (rxn06768), EC 1.97.1.4
   S-Adenosyl-L-methionine + Dihydroflavodoxin + [Formate C-acetyltransferase]-glycine <-> L-Methionine + 5'-Deoxyadenosine + Flavodoxin semiquinone + [Formate C-acetyltransferase]-glycin-2-yl radical  (cytosol)

191. L-methionine:thioredoxin-disulfide S-oxidoreductase (rxn07437), EC 1.8.4.11, 1.8.4.13
   H2O + L-Methionine + trdox <-> trdrd + L-Methionine (S)-S-oxide  (cytosol)

192. cysteine synthase (Thiosulfate) (rxn05733), EC 4.2.99.8, 2.5.1.47, 2.5.1.49
   H2S2O3 + O-Acetyl-L-serine + trdrd -> Acetate + Sulfite + L-Cysteine + trdox  (cytosol)

193. peptide-L-methionine:thioredoxin-disulfide S-oxidoreductase (rxn06595), EC 1.8.4.11
   H2O + trdox + Peptide-L-methionine <-> trdrd + Peptide-L-methionine (S)-S-oxide  (cytosol)

194. 2'-Deoxyribonucleoside diphosphate:oxidized-thioredoxin (rxn06641), EC 1.17.4.1
   trdrd + Ribonucleoside diphosphate -> H2O + 2'-Deoxyribonucleoside diphosphate + trdox  (cytosol)

195. peptide-methionine:thioredoxin-disulfide S-oxidoreductase (rxn07438), EC 1.8.4.12
   H2O + trdox + Peptide-L-methionine <-> trdrd + Peptide-L-methionine (R)-S-oxide  (cytosol)

196. 2'-Deoxyribonucleoside triphosphate:oxydized-thioredoxin (rxn06648), EC 1.17.4.2
   Ribonucleoside triphosphate + trdrd -> H2O + 2'-Deoxyribonucleoside triphosphate + trdox  (cytosol)

197. sn-Glycero-3-phospho-1-inositol glycerophosphohydrolase (rxn00889), EC 3.1.4.44, 3.1.4.46
   H2O + sn-glycero-3-Phospho-1-inositol -> Glycerol-3-phosphate + L-Inositol  (cytosol)

198. Phenol sulfate sulfohydrolase (rxn00925), EC 3.1.6.1
   H2O + Arylsulfate -> Sulfate + H+ + Phenol  (cytosol)

199. Sulfate adenyltransferase (rxn09240), EC 2.7.7.4
   H2O + ATP + GTP + Sulfate -> Phosphate + PPi + GDP + APS  (cytosol)

200. S-(5-deoxy-D-ribos-5-yl)-L-homocysteine homocysteine-lyase (rxn00955), EC 4.4.1.21
   H2O + S-Ribosylhomocysteine -> D-Ribose + Homocysteine  (cytosol)

201. N-D-ribosylpurine ribohydrolase (rxn01683), EC 3.2.2.1
   H2O + Nebularine <-> D-Ribose + Purine  (cytosol)

202. Purine nucleoside:orthophosphate ribosyltransferase (rxn01684), EC 2.4.2.1
   Phosphate + H+ + Nebularine <-> Purine + Ribose 1-phosphate  (cytosol)

203. Pyrimidine-nucleoside:orthophosphate alpha-D-ribosyltransferase (rxn01650), EC 2.4.2.2
   Phosphate + N-D-Ribosylpyrimidine <-> Pyrimidine + Ribose 1-phosphate  (cytosol)

204. Cellobiose 2-epimerase (rxn01052), EC 5.1.3.11
   CELB <-> D-Glucosyl-D-mannose  (cytosol)

205. Lactose 6-phosphate galactohydrolase (rxn01228), EC 3.2.1.23
   H2O + Lactose-6-phosphate -> Phosphate + H+ + LACT  (cytosol)

206. Lactose galactohydrolase (rxn00816), EC 3.2.1.108, 3.2.1.23
   H2O + LACT -> D-Glucose + Galactose  (cytosol)

207. aldose-1-epimerase (rxn08582), EC 5.1.3.3
   beta D-Galactose <-> Galactose  (cytosol)

208. Isomaltose 6-alpha-D-glucanohydrolase (rxn01259), EC 3.2.1.10
   H2O + Brachiose -> 2 D-Glucose  (cytosol)

209. N-Acyl-O-acetylneuraminate O-acetylesterase (rxn01321), EC 3.1.1.53
   H2O + N-Acetyl-O-acetylneuraminate -> Acetate + H+ + Neu5Ac  (cytosol)

210. 3beta-Hydroxyandrost-5-en-17-one:NADP+ 3-oxidoreductase (rxn01339), EC 1.1.1.145, 5.3.3.1
   NADP + DHA <-> NADPH + H+ + Androstenedione  (cytosol)

211. N-Sulfo-D-glucosamine sulfohydrolase (rxn01441), EC 3.10.1.1
   H2O + N-Sulfo-D-glucosamine -> Sulfate + GLUM  (cytosol)

212. 3-Hydroxy-2-methylpropanoate:NAD+ oxidoreductase (rxn01480), EC 1.1.1.31, 1.1.1.35
   NADH + H+ + 3-Oxo-2-methylpropanoate -> NAD + 3-Hydroxyisobutyrate  (cytosol)

213. Pyrimidine-5'-nucleotide phosphoribo(deoxyribo)hydrolase (rxn01562), EC 3.2.2.10
   H2O + Pyrimidine 5'-nucleotide -> 3 H+ + ribose-5-phosphate + Pyrimidine  (cytosol)

214. Pregnenolone:NADP+ 3-oxidoreductase (rxn01587), EC 1.1.1.145, 5.3.3.1
   NADP + Pregnenolone <-> NADPH + H+ + Progesterone  (cytosol)

215. NTP phosphohydrolase (rxn01666), EC 3.6.1.15
   H2O + NTP -> Phosphate + H+ + NDP  (cytosol)

216. Shikimate:NADP+ 5-oxidoreductase (rxn01741), EC 1.1.1.25
   NADPH + H+ + 5-Dehydroshikimate -> NADP + Shikimate  (cytosol)

217. Testosterone delta5-delat4-isomerase (rxn01810), EC 1.1.1.145, 5.3.3.1
   NADPH + H+ + Testosterone <-> NADP + Androstenediol  (cytosol)

218. L-Arabinono-1,5-lactone lactonohydrolase (rxn01829), EC 3.1.1.17
   H2O + L-Arabinono-1,5-lactone -> H+ + L-Arabinonate  (cytosol)

219. Cyclopentanol:NAD+ oxidoreductase (rxn01855), EC 1.1.1.163
   NADH + H+ + Cyclopentanone -> NAD + Cyclopentanol  (cytosol)

220. 5alpha-cholestan-3-one:NADP+ delta7-oxidoreductase (rxn01901), EC 1.3.1.22
   NADPH + H+ + Cholestenone -> NADP + 5alpha-Cholestan-3-one  (cytosol)

221. 3-Oxo-delta5-steroid delta5-delat4-isomerase (rxn01914), EC 5.3.3.1
   3-Oxo-delta5-steroid <-> 3-Oxo-delta4-steroid  (cytosol)

222. Hydorogen-peroxide:hydrogen-peroxide oxidoreductase (rxn01932), EC 1.11.1.6
   3 O2 + 2 3-Hydroxyanthranilate -> 3 H2O2 + Cinnavalininate  (cytosol)

223. Cortisol delta5-delat4-isomerase (rxn02040), EC 1.1.1.145, 5.3.3.1
   NADPH + H+ + Cortisol <-> NADP + 11beta,17alpha,21-Trihydroxypregnenolone  (cytosol)

224. D-O-Phosphoserine phosphohydrolase (rxn02046), EC 3.1.3.3
   H2O + D-O-Phosphoserine -> Phosphate + H+ + D-Serine  (cytosol)

225. dTDPglucose 4-epimerase (rxn02138), EC 5.1.3.2
   dTDPglucose <-> dTDP-galactose  (cytosol)

226. 2-Acetolactate methylmutase (rxn02187), EC 5.4.99.3, 1.1.1.86
   2-Oxo-3-hydroxyisovalerate -> ALCTT  (cytosol)

227. 3'-Ribonucleotide phosphohydrolase (rxn02195), EC 3.1.3.6
   H2O + 3'-Ribonucleotide -> Phosphate + H+ + Ribonucleoside  (cytosol)

228. 3beta-Hydroxy-delta5-steroid:NAD+ 3-oxidoreductase (rxn02272), EC 1.1.1.145
   NADH + H+ + 3-Oxo-delta5-steroid -> NAD + 3beta-Hydroxy-delta5-steroid  (cytosol)

229. 17alpha-Hydroxypregnenolone:NADP+ 3-oxidoreductase (rxn02386), EC 1.1.1.145, 5.3.3.1
   NADP + 17alpha-Hydroxypregnenolone <-> NADPH + H+ + 17alpha-Hydroxyprogesterone  (cytosol)

230. Nucleoside-2',3'-cyclic-phosphate 3'-nucleotidohydrolase (rxn02454), EC 3.1.4.16
   H2O + 2',3'-Cyclic nucleotide -> Nucleoside 3'-phosphate  (cytosol)

231. Hydrogen selenide:NADP+ oxidoreductase (rxn02570), EC 1.8.1.2
   4 NADPH + 2 H+ + Selenite -> 3 H2O + 4 NADP + Selenide  (cytosol)

232. Galactosylglycerol galactohydrolase (rxn02581), EC 3.2.1.23
   H2O + Galactosylglycerol -> Glycerol + Galactose  (cytosol)

233. (S,S)-Butane-2,3-diol:NAD+ oxidoreductase (rxn02632), EC 1.1.1.76
   NAD + (S,S)-2,3-Butanediol <-> NADH + H+ + (S)-Acetoin  (cytosol)

234. Digalactosylceramide galactohydrolase (rxn02822), EC 3.2.1.22
   H2O + Digalactosylceramide -> Galactose + Cerebroside  (cytosol)

235. N-Acetylmuramoyl-Ala amidohydrolase (rxn02875), EC 3.5.1.28
   H2O + N-Acetylmuramoyl-Ala <-> L-Alanine + N-Acetyl-D-muramoate  (cytosol)

236. N-Acetylmuramoyl-Ala amidohydrolase (rxn14346), EC 3.5.1.28
   H2O + N-Acetylmuramoyl-Ala <-> L-Alanine + N-Acetylmuramate  (cytosol)

237. O-Succinylbenzoyl-CoA 1,4-dihydroxy-2-naphthoate-lyase (rxn02898), EC 4.1.3.36
   Succinylbenzoyl-CoA -> CoA + 1-4-Dihydroxy-2-naphthoate  (cytosol)

238. 21-Hydroxypregnenolone:NADP+ 3-oxidoreductase (rxn02906), EC 1.1.1.145, 5.3.3.1
   NADP + 21-Hydroxypregnenolone <-> NADPH + H+ + DOC  (cytosol)

239. Trihexosylceramide N-acetylhexosaminohydrolase (rxn02922), EC 3.2.1.52
   H2O + Globoside -> N-Acetyl-D-chondrosamine + Trihexosylceramide  (cytosol)

240. 3-Phospho-D-erythronate hydro-lyase (rxn02936), EC 4.2.1.11
   3-Phospho-D-erythronate <-> H2O + Phosphoenol-4-deoxy-3-tetrulosonate  (cytosol)

241. (S)-4-Amino-5-oxopentanoate:NADP+ 5-oxidoreductase (rxn02990), EC 1.2.1.41
   NADP + Phosphate + L-Glutamate1-semialdehyde <-> NADPH + L-Glutamyl 1-phosphate  (cytosol)

242. Androstan-3alpha,17beta-diol:NAD+ oxidoreductase (rxn03008), EC 1.1.1.53
   NADH + H+ + Androstanolone -> NAD + Androstan-3alpha,17beta-diol  (cytosol)

243. 3beta-hydroxy-4beta-methyl-5alpha-cholest-7-ene-4alpha- (rxn03093), EC 1.1.1.170
   NAD + 3beta-Hydroxy-4beta-methyl-5alpha-cholest-7-ene-4alpha-carboxylate <-> NADH + CO2 + 4alpha-Methyl-5alpha-cholest-7-en-3-one  (cytosol)

244. 3beta-hydroxy-4beta-methyl-5alpha-cholest-7-ene-4alpha- (rxn04947), EC 1.1.1.170
   NADP + 3beta-Hydroxy-4beta-methyl-5alpha-cholest-7-ene-4alpha-carboxylate <-> NADPH + CO2 + 4alpha-Methyl-5alpha-cholest-7-en-3-one  (cytosol)

245. 16alpha-Hydroxyandrost-4-ene-3,17-dione delta5-delat4-isomerase (rxn03199), EC 1.1.1.145, 5.3.3.1
   NADPH + H+ + 4-Androsten-16alpha-ol-3,17-dione <-> NADP + 16alpha-Hydroxydehydroepiandrosterone  (cytosol)

246. ATP:L-methione S-adenosyltransferase (rxn03264), EC 2.5.1.6
   H2O + ATP + Selenomethionine <-> Phosphate + PPi + Se-Adenosylselenomethionine  (cytosol)

247. dTDP-6-deoxy-L-mannose:NADP+ 4-oxidoreductase (rxn03269), EC 1.1.1.133
   NADPH + H+ + GDP-4-oxo-L-rhamnose -> NADP + GDP-L-rhamnose  (cytosol)

248. rxn03282, EC 1.1.1.1
   NAD + 5beta-Cholestane-3alpha,7alpha,26-triol <-> NADH + H+ + 3alpha,7alpha-Dihydroxy-5beta-cholestan-26-al  (cytosol)

249. 11-Deoxycortisol delta5-delat4-isomerase (rxn03319), EC 1.1.1.145, 5.3.3.1
   NADPH + H+ + Cortodoxone <-> NADP + 17alpha,21-Dihydroxypregnenolone  (cytosol)

250. ATP:adenylylsulfate 3'-phosphotransferase (rxn03372), EC 2.7.1.25
   ATP + Adenylylselenate <-> ADP + H+ + 3'-Phosphoadenylylselenate  (cytosol)

251. Selenocystathionine Lysteine-lyase (deaminating) (rxn03374), EC 4.4.1.1
   H2O + Selenocystathionine <-> NH3 + 2-Oxobutyrate + Selenocysteine  (cytosol)

252. Se-Adenosylselenohomocysteine hydrolase (rxn03378), EC 3.3.1.1
   H2O + Se-Adenosylselenohomocysteine <-> Adenosine + Selenohomocysteine  (cytosol)

253. Bilirubin beta-diglucuronide glucuronosohydrolase (rxn03387), EC 3.2.1.31
   2 H2O + 4 H+ + Bilirubin-bisglucuronoside -> 2 Glucuronate + D-Urobilinogen  (cytosol)

254. Bilirubin beta-diglucuronide glucuronosohydrolase (rxn11641), EC 1.-.-.-, 3.2.1.31
   2 H2O + 6 H+ + Bilirubin-bisglucuronoside + Donor <-> 2 Glucuronate + D-Urobilinogen + Oxidized donor  (cytosol)

255. Undecaprenyl-diphospho-N-acetylmuramoyl-(N-acetylglucosamine)- (rxn03409), EC 6.3.1.2
   ATP + NH3 + Undecaprenyl-diphospho-N-acetylmuramoyl--N-acetylglucosamine-L-ala-D-glu-meso-2-6-diaminopimeloyl-D-ala-D-ala -> ADP + Phosphate + H+ + Undecaprenyl-diphospho-N-acetylmuramoyl-(N-acetylglucosamine)-L-alanyl-D-glutaminyl-meso-2,6-diaminopimeloyl-D-alanyl-D-alanine  (cytosol)

256. Gal-beta1->3GalNAc-beta1->4Gal-beta1->4Glc-beta1->1'Cer (rxn03462), EC 3.2.1.23
   H2O + GA1 -> Galactose + GA2  (cytosol)

257. beta-D-Galactosyl-1,4-beta-D-glucosylceramide (rxn02495), EC 3.2.1.52
   H2O + GA2 -> N-Acetyl-D-chondrosamine + LacCer  (cytosol)

258. Acylneuraminyl hydrolase (rxn03465), EC 3.2.1.18
   H2O + GQ1 -> Neu5Ac + GT1b  (cytosol)

259. rxn03467, EC 3.2.1.18
   H2O + GT1b -> Neu5Ac + GD1b  (cytosol)

260. rxn03548, EC 1.1.1.1
   trans-3-Chloro-2-propene-1-ol -> 2 H+ + 3-Chloroallyl aldehyde  (cytosol)

261. rxn03549, EC 1.1.1.1
   cis-3-Chloro-2-propene-1-ol -> 2 H+ + 3-Chloroallyl aldehyde  (cytosol)

262. nitric oxide, NAD(P)H2:oxygen oxidoreductase (rxn03990), EC 1.14.12.17
   NADH + 2 O2 + 2 NO -> NAD + H+ + 2 Nitrate  (cytosol)

263. nitric oxide, NADPH2:oxygen oxidoreductase (rxn03991), EC 1.14.12.17
   NADPH + 2 O2 + 2 NO -> NADP + H+ + 2 Nitrate  (cytosol)

264. L-serine:NADP+ 3-oxidoreductase (rxn04137), EC 1.1.1.276
   NADPH + H+ + 2-Aminomalonate semialdehyde -> NADP + L-Serine  (cytosol)

265. Phosphatidylserine syntase (Ecoli) (rxn10111), EC 2.7.8.8
   L-Serine + CDP-diacylglycerol -> CMP + phosphatidylserine (Ecoli)  (cytosol)

266. Phosphatidylserine decarboxylase (Ecoli) (rxn10110), EC 4.1.1.65
   H+ + phosphatidylserine (Ecoli) -> CO2 + Phosphatidylethanolamine (Ecoli)  (cytosol)

267. rxn04866, EC 1.1.1.271
   NADPH + H+ + GDP-4-keto-6-L-deoxygalactose -> NADP + GDP-L-fucose  (cytosol)

268. GDP-L-fucose:beta-D-galactosyl-R 2-fucosyltransferase (rxn06581), EC 2.4.1.69
   GDP-L-fucose + beta-D-Galactosyl-R <-> GDP + alpha-L-Fucosyl-1,2-beta-D-galactosyl-R  (cytosol)

269. CoA:NADP+ oxidoreductase (rxn04960), EC 1.8.1.14
   NADPH + H+ + CoA-disulfide -> NADP + 2 CoA  (cytosol)

270. di-trans,poly-cis-decaprenyl-diphosphate:isopentenyl-diphosphate (rxn05030), EC 2.5.1.31
   Isopentenyldiphosphate + all trans Decaprenyl diphosphate -> PPi + Bactoprenyl diphosphate  (cytosol)

271. murein polymerizing transglycosylase 2 (three linked units) (rxn08958)
   Undecaprenyl-diphospho-N-acetylmuramoyl--N-acetylglucosamine-L-ala-D-glu-meso-2-6-diaminopimeloyl-D-ala-D-ala + two linked disacharide pentapeptide murein units (uncrosslinked, middle of chain) <-> Bactoprenyl diphosphate + three linked disacharide pentapeptide murein units (uncrosslinked, middle of chain)  (cytosol)

272. murein crosslinking transpeptidase 1A:(A2pm->D-ala) (periplasm) (rxn08889)
   three linked disacharide pentapeptide murein units (uncrosslinked, middle of chain) <-> 2 D-Alanine + three disacharide linked murein units (pentapeptide crosslinked tetrapeptide (A2pm->D-ala) tetrapeptide corsslinked tetrapeptide (A2pm->D-ala)) (middle of chain)  (cytosol)

273. murein D,D-carboxypeptidase (murein5px4p) (periplasm) (rxn08890), EC 3.4.16.4
   H2O + two disacharide linked murein units, pentapeptide crosslinked tetrapeptide (A2pm->D-ala) (middle of chain) <-> D-Alanine + two disacharide linked murein units, tetrapeptide corsslinked tetrapeptide (A2pm->D-ala) (middle of chain)  (cytosol)

274. murein D,D-carboxypeptidase (murein5px4px4p) (periplasm) (rxn08891), EC 3.4.16.4
   H2O + three disacharide linked murein units (pentapeptide crosslinked tetrapeptide (A2pm->D-ala) tetrapeptide corsslinked tetrapeptide (A2pm->D-ala)) (middle of chain) <-> D-Alanine + three disacharide linked murein units (tetrapeptide crosslinked tetrapeptide (A2pm->D-ala) & tetrapeptide corsslinked tetrapeptide (A2pm->D-ala)) (middle of chain)  (cytosol)

275. murein D,D-carboxypeptidase (murein5p5p) (periplasm) (rxn08892), EC 3.4.16.4
   H2O + two linked disacharide pentapeptide murein units (uncrosslinked, middle of chain) <-> D-Alanine + two linked disacharide pentapeptide and tetrapeptide murein units (uncrosslinked, middle of chain)  (cytosol)

276. murein D,D-carboxypeptidase (murein5p4p) (periplasm) (rxn08893), EC 3.4.16.4
   H2O + two linked disacharide pentapeptide and tetrapeptide murein units (uncrosslinked, middle of chain) <-> D-Alanine + two linked disacharide tetrapeptide murein units (uncrosslinked, middle of chain)  (cytosol)

277. murein D,D-carboxypeptidase (murein5p3p) (periplasm) (rxn08894), EC 3.4.16.4
   H2O + two linked disacharide pentapeptide and tripeptide murein units (uncrosslinked, middle of chain) <-> D-Alanine + two linked disacharide tetrapeptide and tripeptide murein units (uncrosslinked, middle of chain)  (cytosol)

278. murein L,D-carboxypeptidase (murein4p4p) (periplasm) (rxn08927), EC 3.4.17.13
   H2O + two linked disacharide tetrapeptide murein units (uncrosslinked, middle of chain) <-> D-Alanine + two linked disacharide tetrapeptide and tripeptide murein units (uncrosslinked, middle of chain)  (cytosol)

279. murein L,D-carboxypeptidase (murein4p3p) (periplasm) (rxn08929), EC 3.4.17.13
   H2O + two linked disacharide tetrapeptide and tripeptide murein units (uncrosslinked, middle of chain) <-> D-Alanine + two linked disacharide tripeptide murein units (uncrosslinked, middle of chain)  (cytosol)

280. murein D,D-endopeptidase (murein5px4p) (periplasm) (rxn08897)
   H2O + two disacharide linked murein units, pentapeptide crosslinked tetrapeptide (A2pm->D-ala) (middle of chain) <-> two linked disacharide pentapeptide and tetrapeptide murein units (uncrosslinked, middle of chain)  (cytosol)

281. 5'-ribonucleotide phosphohydrolase (rxn05050), EC 3.1.3.5
   H2O + 5'-Ribonucleotide -> Phosphate + H+ + Ribonucleoside  (cytosol)

282. FACOAL140(ISO) (rxn05247), EC 6.2.1.3
   ATP + CoA + H+ + fa1 -> PPi + AMP + fa1coa  (cytosol)

283. isotetradecanoyl-1-acylglycerol-3-phosphate O-acyltransferase (rxn10216), EC 2.3.1.51
   fa1coa + 1-isotetradecanoyl-sn-glycerol 3-phosphate -> CoA + 1,2-diisotetradecanoyl-sn-glycerol 3-phosphate  (cytosol)

284. isotetradecanoyl-phosphatidic acid phosphatase (rxn10240), EC 3.1.3.4
   H2O + 1,2-diisotetradecanoyl-sn-glycerol 3-phosphate -> Phosphate + H+ + 1,2-Diisotetradecanoyl-sn-glycerol  (cytosol)

285. isotetradecanoyl-Diacylglycerol kinase (rxn10255), EC 2.7.1.107
   ATP + 1,2-Diisotetradecanoyl-sn-glycerol -> ADP + 1,2-diisotetradecanoyl-sn-glycerol 3-phosphate  (cytosol)

286. FACOAL150(anteiso) (rxn05248), EC 6.2.1.3
   ATP + CoA + H+ + fa4 -> PPi + AMP + fa4coa  (cytosol)

287. anteisopentadecanoyl-1-acylglycerol-3-phosphate O-acyltransferase (rxn10218), EC 2.3.1.51
   fa4coa + 1-anteisopentadecanoyl-sn-glycerol 3-phosphate -> CoA + 1,2-dianteisopentadecanoyl-sn-glycerol 3-phosphate  (cytosol)

288. anteisopentadecanoyl-phosphatidic acid phosphatase (rxn10242), EC 3.1.3.4
   H2O + 1,2-dianteisopentadecanoyl-sn-glycerol 3-phosphate -> Phosphate + H+ + 1,2-Dianteisopentadecanoyl-sn-glycerol  (cytosol)

289. anteisopentadecanoyl-Diacylglycerol kinase (rxn10257), EC 2.7.1.107
   ATP + 1,2-Dianteisopentadecanoyl-sn-glycerol -> ADP + 1,2-dianteisopentadecanoyl-sn-glycerol 3-phosphate  (cytosol)

290. FACOAL150(ISO) (rxn05249), EC 6.2.1.3
   ATP + CoA + H+ + fa3 -> PPi + AMP + fa3coa  (cytosol)

291. isopentadecanoyl-1-acylglycerol-3-phosphate O-acyltransferase (rxn10217), EC 2.3.1.51
   fa3coa + 1-isopentadecanoyl-sn-glycerol 3-phosphate -> CoA + 1,2-diisopentadecanoyl-sn-glycerol 3-phosphate  (cytosol)

292. isopentadecanoyl-phosphatidic acid phosphatase (rxn10241), EC 3.1.3.4
   H2O + 1,2-diisopentadecanoyl-sn-glycerol 3-phosphate -> Phosphate + H+ + 1,2-Diisopentadecanoyl-sn-glycerol  (cytosol)

293. isopentadecanoyl-Diacylglycerol kinase (rxn10256), EC 2.7.1.107
   ATP + 1,2-Diisopentadecanoyl-sn-glycerol -> ADP + 1,2-diisopentadecanoyl-sn-glycerol 3-phosphate  (cytosol)

294. FACOAL160(ISO) (rxn05250), EC 6.2.1.3
   ATP + CoA + H+ + fa6 -> PPi + AMP + fa6coa  (cytosol)

295. isohexadecanoyl-1-acylglycerol-3-phosphate O-acyltransferase (rxn10219), EC 2.3.1.51
   fa6coa + 1-isohexadecanoyl-sn-glycerol 3-phosphate -> CoA + 1,2-diisohexadecanoyl-sn-glycerol 3-phosphate  (cytosol)

296. isohexadecanoyl-phosphatidic acid phosphatase (rxn10243), EC 3.1.3.4
   H2O + 1,2-diisohexadecanoyl-sn-glycerol 3-phosphate -> Phosphate + H+ + 1,2-Diisohexadecanoyl-sn-glycerol  (cytosol)

297. isohexadecanoyl-Diacylglycerol kinase (rxn10258), EC 2.7.1.107
   ATP + 1,2-Diisohexadecanoyl-sn-glycerol -> ADP + 1,2-diisohexadecanoyl-sn-glycerol 3-phosphate  (cytosol)

298. FACOAL170(anteiso) (rxn05251), EC 6.2.1.3
   ATP + CoA + H+ + fa12 -> PPi + AMP + fa12coa  (cytosol)

299. anteisoheptadecanoyl-1-acylglycerol-3-phosphate O-acyltransferase (rxn10215), EC 2.3.1.51
   fa12coa + 1-anteisoheptadecanoyl-sn-glycerol 3-phosphate -> CoA + 1,2-dianteisoheptadecanoyl-sn-glycerol 3-phosphate  (cytosol)

300. anteisoheptadecanoyl-phosphatidic acid phosphatase (rxn10239), EC 3.1.3.4
   H2O + 1,2-dianteisoheptadecanoyl-sn-glycerol 3-phosphate -> Phosphate + H+ + 1,2-Dianteisoheptadecanoyl-sn-glycerol  (cytosol)

301. anteisoheptadecanoyl-Diacylglycerol kinase (rxn10254), EC 2.7.1.107
   ATP + 1,2-Dianteisoheptadecanoyl-sn-glycerol -> ADP + 1,2-dianteisoheptadecanoyl-sn-glycerol 3-phosphate  (cytosol)

302. FACOAL170(ISO) (rxn05252), EC 6.2.1.3
   ATP + CoA + H+ + fa11 -> PPi + AMP + fa11coa  (cytosol)

303. isoheptadecanoyl-1-acylglycerol-3-phosphate O-acyltransferase (rxn10214), EC 2.3.1.51
   fa11coa + 1-isoheptadecanoyl-sn-glycerol 3-phosphate -> CoA + 1,2-diisoheptadecanoyl-sn-glycerol 3-phosphate  (cytosol)

304. isoheptadecanoyl-phosphatidic acid phosphatase (rxn10238), EC 3.1.3.4
   H2O + 1,2-diisoheptadecanoyl-sn-glycerol 3-phosphate -> Phosphate + H+ + 1,2-Diisoheptadecanoyl-sn-glycerol  (cytosol)

305. isoheptadecanoyl-Diacylglycerol kinase (rxn10253), EC 2.7.1.107
   ATP + 1,2-Diisoheptadecanoyl-sn-glycerol -> ADP + 1,2-diisoheptadecanoyl-sn-glycerol 3-phosphate  (cytosol)

306. Dinucleotide nucleotidohydrolase (rxn05763), EC 3.6.1.9
   H2O + Dinucleotide -> 2 Mononucleotide  (cytosol)

307. rxn05778, EC 1.4.1.1, 1.4.1.2, 1.4.1.3, 1.4.1.4, 1.4.1.5, 1.4.1.7, 1.4.1.8, 1.4.1.9, 1.4.1.10, 1.4.1.12, 1.4.1.15, 1.4.1.19, 1.4.1.20
   NADH + NH3 + 2-Oxo acid -> H2O + NAD + alpha-Amino acid  (cytosol)

308. rxn05779, EC 1.4.1.1, 1.4.1.2, 1.4.1.3, 1.4.1.4, 1.4.1.5, 1.4.1.7, 1.4.1.8, 1.4.1.9, 1.4.1.10, 1.4.1.12, 1.4.1.15, 1.4.1.19, 1.4.1.20
   NADPH + NH3 + 2-Oxo acid -> H2O + NADP + alpha-Amino acid  (cytosol)

309. 3-Acylpyruvate acylhydrolase (rxn05856), EC 3.7.1.5
   H2O + 3-Acylpyruvate -> Pyruvate + Carboxylic acid + H+  (cytosol)

310. Secondary_alcohol:NAD+ oxidoreductase (rxn05872), EC 1.1.1.1
   NADH + H+ + Ketone -> NAD + Secondary alcohol  (cytosol)

311. Orthophosphoric-monoester phosphohydrolase (alkaline optimum) (rxn05874), EC 3.1.3.1, 3.1.3.2
   H2O + Phosphate monoester -> Phosphate + Alcohol + H+  (cytosol)

312. Carboxylic-ester hydrolase (rxn05878), EC 3.1.1.1
   H2O + Carboxylic ester -> Carboxylic acid + Alcohol + H+  (cytosol)

313. Dethiobiotin:sulfur sulfurtransferase (rxn05927), EC 2.8.1.6
   2 S-Adenosyl-L-methionine + S + Dethiobiotin -> 2 L-Methionine + BIOT + 2 5'-Deoxyadenosine  (cytosol)

314. L-Histidinal:NAD+ oxidoreductase (rxn05934), EC 1.1.1.23
   2 NADH + H+ + L-Histidine -> H2O + 2 NAD + L-Histidinal  (cytosol)

315. 2-Lysophosphatidylcholine acylhydrolase (rxn05962), EC 3.1.1.5
   2 H2O + Lecithin -> 2 Carboxylic acid + 2 H+ + Glycerophosphocholine  (cytosol)

316. Phosphatidylcholine 2-acylhydrolase (rxn05965), EC 3.1.1.4
   H2O + Lecithin -> Carboxylic acid + H+ + 2-Lysolecithin  (cytosol)

317. Phosphatidylcholine 1-acylhydrolase (rxn05966), EC 3.1.1.32
   H2O + Lecithin -> Carboxylic acid + H+ + 3-Lysolecithin  (cytosol)

318. 2-Acyl-sn-glycero-3-phosphocholine acylhydrolase (rxn01982), EC 3.1.1.5
   H2O + 3-Lysolecithin -> Carboxylic acid + H+ + Glycerophosphocholine  (cytosol)

319. acyl-[acyl-carrier-protein]:NAD+ oxidoreductase (rxn05994), EC 1.3.1.9
   NADH + H+ + trans-2,3-Dehydroacyl-[acyl-carrier protein] -> NAD + Acyl-[acyl-carrier protein]  (cytosol)

320. Acyl-[acyl-carrier protein]:NADP+ oxidoreductase (A-specific) (rxn05995), EC 1.3.1.10, 1.3.1.39
   NADPH + H+ + trans-2,3-Dehydroacyl-[acyl-carrier protein] -> NADP + Acyl-[acyl-carrier protein]  (cytosol)

321. NADH:ubiquinone oxidoreductase (rxn06108), EC 1.6.5.3
   NADH + H+ + Q -> NAD + QH2  (cytosol)

322. Hydorogen-peroxide:hydrogen-peroxide oxidoreductase (rxn06212), EC 1.11.1.6
   2 O2 + 2 3-Hydroxyanthranilate -> 2 H2O2 + 2 H+ + Cinnavalininate  (cytosol)

323. rxn06285, EC 2.1.1.72
   S-Adenosyl-L-methionine + DNA adenine -> S-Adenosyl-homocysteine + H+ + DNA 6-methylaminopurine  (cytosol)

324. tRNA-uridine uracilmutase (rxn06298), EC 5.4.99.12
   tRNA uridine -> tRNA pseudouridine  (cytosol)

325. Plasmenylcholine 2-acylhydrolase (rxn06312), EC 3.1.1.4
   H2O + Plasmenylcholine -> H+ + 1-Alkenylglycerophosphocholine + Alkanate  (cytosol)

326. 1-(1-Alkenyl)-sn-glycero-3-phosphocholine acylhydrolase (rxn03102), EC 3.1.1.5
   H2O + 1-Alkenylglycerophosphocholine -> H+ + Glycerophosphocholine + Alkenate  (cytosol)

327. alpha-L-fucoside fucohydrolase (rxn06328), EC 3.2.1.51
   H2O + alpha-L-Fucoside -> Alcohol + L-Fucose  (cytosol)

328. (3R)-3-Hydroxyacyl-CoA hydro-lyase (rxn06347), EC 4.2.1.17
   (R)-3-Hydroxyacyl-CoA <-> H2O + cis-2,3-Dehydroacyl-CoA  (cytosol)

329. rxn06394, EC 3.2.1.18
   H2O + GM3 -> Neu5Ac + LacCer  (cytosol)

330. Hydrogen selenide:NADP+ oxidoreductase (rxn06418), EC 1.8.1.2
   3 NADP + 9 H+ + Selenite -> 3 H2O + 3 NADPH + Selenide  (cytosol)

331. tRNA-guanine:queuine tRNA-ribosyltransferase (rxn06485), EC 2.4.2.29
   Base Q + tRNA guanine -> H+ + Guanine + tRNA queuine  (cytosol)

332. Monoamide of a dicarboxylic acid amidohydrolase (rxn06489), EC 3.5.1.3
   H2O + Monoamide of a dicarboxylic acid -> NH3 + Dicarboxylate  (cytosol)

333. NADH:protein-disulfide oxidoreductase (rxn06525), EC 1.8.1.8
   NAD + Protein dithiol -> NADH + H+ + Protein disulfide  (cytosol)

334. NADPH:protein-disulfide oxidoreductase (rxn06526), EC 1.8.1.8
   NADP + Protein dithiol <-> NADPH + H+ + Protein disulfide  (cytosol)

335. UDPglucose:poly(glycerol-phosphate) alpha-D-glucosyltransferase (rxn06565), EC 2.4.1.52
   UDP-glucose + (Glycerophosphate)n <-> UDP + alpha-D-Glucosylpoly(glycerol phosphate)  (cytosol)

336. S-(2-Hydroxyacyl)glutathione hydrolase (rxn06584), EC 3.1.2.6
   H2O + S-(2-Hydroxyacyl)glutathione -> GSH + 2-Hydroxy carboxylate  (cytosol)

337. arsenate reductase (rxn08171), EC 1.20.4.1
   2 GSH + 2 H+ + Arsenate <-> H2O + Oxidized glutathione + Arsenite  (cytosol)

338. Aminoacyl-tRNA aminoacylhydrolase (rxn06624), EC 3.1.1.29
   H2O + N-Substituted aminoacyl-tRNA -> H+ + tRNA + N-Substituted amino acid  (cytosol)

339. rxn06655, EC 1.1.1.170, 1.1.1.270, 1.14.13.72
   3 NADPH + 3 O2 + 3 H+ + Methostenol -> 4 H2O + 3 NADP + CO2 + Lathosterol  (cytosol)

340. Digalactosyl-diacylglycerol galactohydrolase (rxn06701), EC 3.2.1.22
   H2O + DGDG -> Galactose + MGDG  (cytosol)

341. rxn06760, EC 3.2.1.18
   H2O + GD1a -> Neu5Ac + GM1  (cytosol)

342. D-Galactosyl-N-acetyl-D-galactosaminyl-(N-acetylneuraminyl)-D- (rxn06751), EC 3.2.1.23
   H2O + GM1 -> Galactose + GM2  (cytosol)

343. rxn06752, EC 3.2.1.18
   H2O + GM2 -> Neu5Ac + GA2  (cytosol)

344. Cyanoglycoside glucohydrolase (rxn06823), EC 3.2.1.21
   H2O + Cyanoglycoside -> D-Glucose + Cyanohydrin  (cytosol)

345. rxn06889, EC 1.1.1.1
   cis-3-Chloro-2-propene-1-ol -> 2 H+ + cis-3-Chloroallyl aldehyde  (cytosol)

346. Formyl-L-methionyl peptide amidohydrolase (rxn06947), EC 3.5.1.88
   H2O + Formyl-L-methionyl peptide <-> Formate + H+ + Methionyl peptide  (cytosol)

347. rubredoxin:superoxide oxidoreductase (rxn06958), EC 1.15.1.2
   2 H+ + O2- + Reduced rubredoxin <-> H2O2 + Oxidized rubredoxin  (cytosol)

348. rxn07056, EC 3.5.1.1, 3.5.1.2, 3.5.1.3, 3.5.1.4, 3.5.1.5, 3.5.1.6, 3.5.1.12, 3.5.1.19, 3.5.1.20, 3.5.1.29, 3.5.1.30, 3.5.1.35, 3.5.1.38, 3.5.1.42, 3.5.1.43, 3.5.1.44
   H2O + Amide -> NH3 + Carboxylic acid  (cytosol)

349. rxn07059, EC 3.5.3.5, 3.5.3.6, 3.5.3.9, 3.5.3.12, 3.5.3.13
   NH3 + Amide -> H2O + H+ + Amidines  (cytosol)

350. 3-oxoacyl-[acyl-carrier-protein] reductase (n-C12:1) (rxn07987), EC 1.1.1.100
   NADPH + H+ + 3-oxo-cis-dodec-5-enoyl-[acyl-carrier protein] -> NADP + (R)-3-hydroxy-cis-dodec-5-enoyl-[acyl-carrier protein]  (cytosol)

351. 3-oxoacyl-[acyl-carrier-protein] reductase (n-C14:1) (rxn07989), EC 1.1.1.100
   NADPH + H+ + 3-oxo-cis-myristol-7-eoyl-[acyl-carrier protein] -> NADP + (R)-3-hydroxy-cis-myristol-7-eoyl-[acyl-carrier protein]  (cytosol)

352. 3-oxoacyl-[acyl-carrier-protein] reductase (n-C16:1) (rxn07991), EC 1.1.1.100
   NADPH + H+ + 3-oxo-cis-palm-9-eoyl-[acyl-carrier protein] -> NADP + (R)-3-hydroxy-cis-palm-9-eoyl-[acyl-carrier protein]  (cytosol)

353. 3-oxoacyl-[acyl-carrier-protein] reductase (n-C18:0) (rxn07992), EC 1.1.1.100
   NADPH + H+ + 3-Oxooctadecanoyl-[acyl-carrier protein] -> NADP + R-3-Hydroxyoctadecanoyl-acyl-carrierprotein-  (cytosol)

354. 3-oxoacyl-[acyl-carrier-protein] reductase (n-C18:1) (rxn07993), EC 1.1.1.100
   NADPH + H+ + 3-oxo-cis-vacc-11-enoyl-[acyl-carrier protein] -> NADP + (R)-3-hydroxy-cis-vacc-11-enoyl-[acyl-carrier protein]  (cytosol)

355. 3-oxoacyl-[acyl-carrier-protein] reductase (n-C4:0) (rxn07994), EC 1.1.1.100
   NADPH + H+ + Acetoacetyl-ACP -> NADP + (R)-3-Hydroxyacyl-[acyl-carrier protein]  (cytosol)

356. Arbutin 6-phosphate glucohydrolase (rxn08025), EC 3.2.1.86
   H2O + Arbutin-6P -> D-glucose-6-phosphate + Quinol  (cytosol)

357. Biotin synthase (rxn08180), EC 2.8.1.6
   S-Adenosyl-L-methionine + S + Dethiobiotin -> L-Methionine + H+ + BIOT + 5'-Deoxyadenosine  (cytosol)

358. enoyl-[acyl-carrier-protein] reductase (NADH) (n-C12:1) (rxn08386), EC 1.3.1.9
   NADH + H+ + trans-3-cis-5-dodecenoyl-[acyl-carrier protein] -> NAD + cis-dodec-5-enoyl-[acyl-carrier protein]  (cytosol)

359. enoyl-[acyl-carrier-protein] reductase (NADPH) (n-C12:1) (rxn08387), EC 1.3.1.10
   NADPH + H+ + trans-3-cis-5-dodecenoyl-[acyl-carrier protein] -> NADP + cis-dodec-5-enoyl-[acyl-carrier protein]  (cytosol)

360. enoyl-[acyl-carrier-protein] reductase (NADH) (n-C14:1) (rxn08390), EC 1.3.1.9
   NADH + H+ + trans-3-cis-7-myristoleoyl-[acyl-carrier protein] -> NAD + Tetradecenoyl-ACP  (cytosol)

361. fatty-acyl-ACP hydrolase (rxn08435), EC 3.1.2.14
   H2O + Tetradecenoyl-ACP -> H+ + ACP + tetradecenoate  (cytosol)

362. enoyl-[acyl-carrier-protein] reductase (NADPH) (n-C14:1) (rxn08391), EC 1.3.1.10
   NADPH + H+ + trans-3-cis-7-myristoleoyl-[acyl-carrier protein] -> NADP + Tetradecenoyl-ACP  (cytosol)

363. enoyl-[acyl-carrier-protein] reductase (NADH) (n-C16:1) (rxn08394), EC 1.3.1.9
   NADH + H+ + trans-3-cis-9-palmitoleoyl-[acyl-carrier protein] -> NAD + Hexadecenoyl-ACP  (cytosol)

364. 1-hexadec-7-enoyl-sn-glycerol 3-phosphate O-acyltransferase (n-C16:1) (rxn08087), EC 2.3.1.51
   Hexadecenoyl-ACP + 1-hexadec-9-enoyl-sn-glycerol 3-phosphate -> ACP + 1,2-dihexadec-9-enoyl-sn-glycerol 3-phosphate  (cytosol)

365. Phosphatidate phosphatase (n-C16:1) (rxn09066), EC 3.1.3.4
   H2O + 1,2-dihexadec-9-enoyl-sn-glycerol 3-phosphate -> Phosphate + H+ + 1,2-Diacyl-sn-glycerol dihexadec-9-enoyl  (cytosol)

366. diacylglycerol kinase (n-C16:1) (rxn08298), EC 2.7.1.107
   ATP + 1,2-Diacyl-sn-glycerol dihexadec-9-enoyl -> ADP + 1,2-dihexadec-9-enoyl-sn-glycerol 3-phosphate  (cytosol)

367. Phospholipase A1 (phosphatidate, n-C16:1) (periplasm) (rxn09127), EC 3.1.1.32
   H2O + 1,2-dihexadec-9-enoyl-sn-glycerol 3-phosphate -> H+ + hexadecenoate + 2-hexadec-9-enoyl-sn-glycerol 3-phosphate  (cytosol)

368. Lysophospholipase L2 (2-acylglycerophosphotidate, n-C16:1) (rxn08821), EC 3.1.1.5
   H2O + 2-hexadec-9-enoyl-sn-glycerol 3-phosphate -> H+ + Glycerol-3-phosphate + hexadecenoate  (cytosol)

369. Phospholipase A2 (phosphatidate, n-C16:1) (periplasm) (rxn09148), EC 3.1.1.4
   H2O + 1,2-dihexadec-9-enoyl-sn-glycerol 3-phosphate -> H+ + hexadecenoate + 1-hexadec-9-enoyl-sn-glycerol 3-phosphate  (cytosol)

370. Lysophospholipase L1 (2-acylglycerophosphotidate, n-C16:1) (periplasm) (rxn08800), EC 3.1.1.5
   H2O + 1-hexadec-9-enoyl-sn-glycerol 3-phosphate -> H+ + Glycerol-3-phosphate + hexadecenoate  (cytosol)

371. fatty-acyl-ACP hydrolase (rxn08437), EC 3.1.2.14
   H2O + Hexadecenoyl-ACP -> H+ + ACP + hexadecenoate  (cytosol)

372. enoyl-[acyl-carrier-protein] reductase (NADPH) (n-C16:1) (rxn08395), EC 1.3.1.10
   NADPH + H+ + trans-3-cis-9-palmitoleoyl-[acyl-carrier protein] -> NADP + Hexadecenoyl-ACP  (cytosol)

373. enoyl-[acyl-carrier-protein] reductase (NADH) (n-C18:0) (rxn08396), EC 1.3.1.9
   NADH + H+ + trans-octadec-2-enoyl-[acyl-carrier protein] -> NAD + Octadecanoyl-ACP  (cytosol)